One subsystem of AGORA2 Lactobacillus ruminis ERR2221355, a genome-scale metabolic model of Lactobacillus ruminis ERR2221355, version 2.01: 137 reactions and 109 genes.
Reactions are grouped by the subsystem they have in other AGORA2 strains.

reaction | equation | compartment | EC | gene rule | PMID
Demand for ATP, Cytosolic | ATP + H2O → ADP + H+ + phosphate | cytoplasm | - | - | -
DNA replication | → DNA replication | cytoplasm | - | ERR2221355.contigs.RAST.CDS.1941 and ERR2221355.contigs.RAST.CDS.1912 and unknown gene and ERR2221355.contigs.RAST.CDS.582 and ERR2221355.contigs.RAST.CDS.580 and (ERR2221355.contigs.RAST.CDS.261 or ERR2221355.contigs.RAST.CDS.895) and unknown gene and ERR2221355.contigs.RAST.CDS.1925 and ERR2221355.contigs.RAST.CDS.1633 and ERR2221355.contigs.RAST.CDS.576 and ERR2221355.contigs.RAST.CDS.1277 and ERR2221355.contigs.RAST.CDS.579 and ERR2221355.contigs.RAST.CDS.1901 and ERR2221355.contigs.RAST.CDS.2082 and ERR2221355.contigs.RAST.CDS.475 and ERR2221355.contigs.RAST.CDS.2093 and ERR2221355.contigs.RAST.CDS.764 and ERR2221355.contigs.RAST.CDS.1913 and ERR2221355.contigs.RAST.CDS.1276 and ERR2221355.contigs.RAST.CDS.1974 and ERR2221355.contigs.RAST.CDS.2092 and ERR2221355.contigs.RAST.CDS.1627 and ERR2221355.contigs.RAST.CDS.575 | -
Protein biosynthesis | → Protein biosynthesis | cytoplasm | - | ERR2221355.contigs.RAST.CDS.1784 and ERR2221355.contigs.RAST.CDS.1344 and ERR2221355.contigs.RAST.CDS.581 and unknown gene and ERR2221355.contigs.RAST.CDS.781 and ERR2221355.contigs.RAST.CDS.1778 and ERR2221355.contigs.RAST.CDS.772 and ERR2221355.contigs.RAST.CDS.760 and ERR2221355.contigs.RAST.CDS.1782 and ERR2221355.contigs.RAST.CDS.1273 and ERR2221355.contigs.RAST.CDS.2173 and ERR2221355.contigs.RAST.CDS.2005 and ERR2221355.contigs.RAST.CDS.1757 and ERR2221355.contigs.RAST.CDS.1896 and ERR2221355.contigs.RAST.CDS.1777 and ERR2221355.contigs.RAST.CDS.1940 and ERR2221355.contigs.RAST.CDS.524 and ERR2221355.contigs.RAST.CDS.132 and unknown gene and ERR2221355.contigs.RAST.CDS.857 and (ERR2221355.contigs.RAST.CDS.670 or ERR2221355.contigs.RAST.CDS.1957) and ERR2221355.contigs.RAST.CDS.461 and ERR2221355.contigs.RAST.CDS.1790 and ERR2221355.contigs.RAST.CDS.312 and ERR2221355.contigs.RAST.CDS.1758 and ERR2221355.contigs.RAST.CDS.1932 and ERR2221355.contigs.RAST.CDS.678 and unknown gene and ERR2221355.contigs.RAST.CDS.1792 and ERR2221355.contigs.RAST.CDS.474 and ERR2221355.contigs.RAST.CDS.1800 and ERR2221355.contigs.RAST.CDS.276 and ERR2221355.contigs.RAST.CDS.1791 and ERR2221355.contigs.RAST.CDS.1772 and ERR2221355.contigs.RAST.CDS.1785 and ERR2221355.contigs.RAST.CDS.1860 and ERR2221355.contigs.RAST.CDS.924 and ERR2221355.contigs.RAST.CDS.1771 and ERR2221355.contigs.RAST.CDS.1794 and ERR2221355.contigs.RAST.CDS.1801 and ERR2221355.contigs.RAST.CDS.778 and ERR2221355.contigs.RAST.CDS.123 and ERR2221355.contigs.RAST.CDS.1895 and ERR2221355.contigs.RAST.CDS.1773 and ERR2221355.contigs.RAST.CDS.1775 and ERR2221355.contigs.RAST.CDS.753 and ERR2221355.contigs.RAST.CDS.348 and ERR2221355.contigs.RAST.CDS.471 and ERR2221355.contigs.RAST.CDS.1970 and ERR2221355.contigs.RAST.CDS.677 and ERR2221355.contigs.RAST.CDS.1781 and ERR2221355.contigs.RAST.CDS.1786 and ERR2221355.contigs.RAST.CDS.1921 and ERR2221355.contigs.RAST.CDS.1783 and (ERR2221355.contigs.RAST.CDS.1733 or ERR2221355.contigs.RAST.CDS.1149) and ERR2221355.contigs.RAST.CDS.761 and ERR2221355.contigs.RAST.CDS.1776 and ERR2221355.contigs.RAST.CDS.666 and ERR2221355.contigs.RAST.CDS.676 and ERR2221355.contigs.RAST.CDS.2143 and ERR2221355.contigs.RAST.CDS.1274 and ERR2221355.contigs.RAST.CDS.307 and ERR2221355.contigs.RAST.CDS.472 and ERR2221355.contigs.RAST.CDS.1768 and ERR2221355.contigs.RAST.CDS.1767 and ERR2221355.contigs.RAST.CDS.1780 and ERR2221355.contigs.RAST.CDS.1272 and ERR2221355.contigs.RAST.CDS.583 and ERR2221355.contigs.RAST.CDS.779 and ERR2221355.contigs.RAST.CDS.1861 and ERR2221355.contigs.RAST.CDS.1770 and ERR2221355.contigs.RAST.CDS.1779 and ERR2221355.contigs.RAST.CDS.1769 and ERR2221355.contigs.RAST.CDS.1774 and ERR2221355.contigs.RAST.CDS.1971 and ERR2221355.contigs.RAST.CDS.341 and ERR2221355.contigs.RAST.CDS.371 | -
RNA transcription | → RNA transcription | cytoplasm | - | ERR2221355.contigs.RAST.CDS.1298 and ERR2221355.contigs.RAST.CDS.1299 and ERR2221355.contigs.RAST.CDS.259 and ERR2221355.contigs.RAST.CDS.1753 and unknown gene and ERR2221355.contigs.RAST.CDS.1793 and ERR2221355.contigs.RAST.CDS.765 and unknown gene and ERR2221355.contigs.RAST.CDS.1754 and ERR2221355.contigs.RAST.CDS.573 and ERR2221355.contigs.RAST.CDS.1926 and ERR2221355.contigs.RAST.CDS.1918 and ERR2221355.contigs.RAST.CDS.2067 | -
Boundary reactions, cytoplasm, leaves the system: 2-(Hydroxymethyl)phenol; 4-Hydroxy-benzyl alcohol; 5-deoxyribose; 5-Methylthio-D-ribose; Hydroquinone.
Boundary reactions, cytoplasm, both ways: 4,5-dihydroxy-2,3-pentanedione; Produced biomass; Peptidoglycan polymer (n-1 subunits).
Boundary reactions, extracellular, both ways: meso-2,6-Diaminoheptanedioate; 4-Aminobenzoate; Acetate; Acetaldehyde; N-acetyl-D-glucosamine; Adenine; D-alanine; L-alanine; L-alanyl-L-aspartate; L-alanyl-L-glutamine; L-alanyl-L-glutamate; L-alanylglycine; L-alanyl-L-histidine; L-alanyl-L-leucine; L-alanyl-L-threonine; Allantoin; L-arabinose; Arbutin; L-arginine; Arsenobetaine; L-asparagine; L-aspartate; Biotin; benzoate; Benzamide; calcium(2+); Cadmium; cellobiose; L-cysteinylglycine; Chloride; Carbon dioxide; Co2+; cytosine; Cu2+; L-cysteine; Dextrin; Ethanol; Fe2+; Fe3+; Folate; Formate; D-Fructose; D-Galactose; galactitol; D-Glucosamine; D-glucose; L-glutamine; L-glutamate; Glycine; Glycyl-L-asparagine; Glycyl-L-aspartate; glycine betaine; Glycerol; Glycerol 3-phosphate; Gly-Cys; Glycyl-L-glutamine; Glycyl-L-glutamate; Glycylleucine; Glycyl-L-methionine; Glycylphenylalanine; Glycylproline; Glycyl-L-tyrosine; Guanine; proton; Water; Hydrogen sulfide; Hg2+; L-histidine; Hypoxanthine; L-isoleucine; potassium; D-lactate; L-lactate; Lactose; L-leucine; L-lysine; Maltose; Maltohexaose; maltotriose; D-Mannose; mannotriose (beta-1,4); Melibiose; D-Methionine; L-methionine; L-methionyl-L-alanine; L-methionine-R-sulfoxide; L-Methionine Sulfoxide; magnesium; Mn2+; D-Mannitol; Menaquinone 7; Nicotinate; Ammonium; O2; Lead; L-phenylalanine; Protoheme; hydrogenphosphate; (R)-Pantothenate; L-proline; Putrescine; Pyridoxamine; Pyridoxine; Ubiquinone-8; Raffinose; Riboflavin; Salicin; D-glucitol; D-serine; L-serine; sulfate; Spermidine; Stachyose; Succinate; Sucrose; Thiamin; L-threonine; Thymidine; Trehalose; L-tryptophan; L-tyrosine; uracil; L-valine; Xanthine; Zinc.

Subsystem: Exchange/demand reaction